A KEGG organism pathway
Organism: Hippoglossus stenolepis (Pacific halibut) (Eukaryotes > Animals > Fishes > other Teleostei)
Genes are placed on KEGG's reference pathway by orthology. The organism may not use every step.

Genes:
* ube2r2 (118104699): ubiquitin-conjugating enzyme E2 R2 [K02207; EC 2.3.2.23]
* cdc34b (118117434): cell division cycle 34 homolog (S. cerevisiae) b [K02207; EC 2.3.2.23]
* cdc34a (118120765): cell division cycle 34 homolog (S. cerevisiae) a [K02207; EC 2.3.2.23]
* uba52 (118120732): ubiquitin-60S ribosomal protein L40 [K02927]
* rps27a (118118815): ubiquitin-40S ribosomal protein S27a [K02977]
* skp1 (118121781): S-phase kinase-associated protein 1 [K03094]
* traf6 (118106693): TNF receptor-associated factor 6 [K03175; EC 2.3.2.27]
* uba7 (118104563): ubiquitin-like modifier-activating enzyme 1 [K03178; EC 6.2.1.45]
* 118110874: ubiquitin-like modifier-activating enzyme 1 [K03178; EC 6.2.1.45]
* 118110875: ubiquitin-like modifier-activating enzyme 1 [K03178; EC 6.2.1.45]
* 118098323: cullin-1 [K03347]
* anapc1 (118119216): anaphase-promoting complex subunit 1 isoform X1 [K03348]
* anapc2 (118123005): anaphase-promoting complex subunit 2 [K03349]
* cdc27 (118123700): cell division cycle protein 27 homolog isoform X1 [K03350]
* anapc4 (118120821): anaphase-promoting complex subunit 4 isoform X1 [K03351]
* anapc5 (118115604): anaphase-promoting complex subunit 5 [K03352]
* cdc16 (118120277): cell division cycle protein 16 homolog [K03353]
* anapc7 (118114877): anaphase-promoting complex subunit 7 [K03354]
* cdc23 (118122406): cell division cycle protein 23 homolog [K03355]
* anapc10 (118102390): anaphase-promoting complex subunit 10 [K03357]
* anapc11 (118117826): anaphase-promoting complex subunit 11 [K03358]
* cdc26 (118125586): anaphase-promoting complex subunit CDC26 [K03359]
* fbxw11a (118112053): F-box and WD repeat domain-containing 11-A isoform X1 [K03362]
* cdc20 (118118251): cell division cycle protein 20 homolog [K03363]
* fzr1b (118118079): fizzy-related protein homolog [K03364]
* 118118155: fizzy-related protein homolog [K03364]
* 118121447: fizzy-related protein homolog [K03364]
* rbx1 (118122773): E3 ubiquitin-protein ligase RBX1 [K03868; EC 2.3.2.32]
* cul3b (118106181): cullin-3b isoform X1 [K03869]
* 118117197: cullin-3 [K03869]
* 118118315: cullin-3 [K03869]
* cul2 (118098565): cullin-2 [K03870]
* vhl (118105248): von Hippel-Lindau disease tumor suppressor [K03871]
* eloca (118098435): elongin C paralog a [K03872]
* 118100495: elongin-B [K03873]
* elob (118122876): elongin-B [K03873]
* skp2 (118098072): S-phase kinase-associated protein 2 [K03875]
* siah1 (118109845): E3 ubiquitin-protein ligase Siah1 isoform X1 [K04506; EC 2.3.2.27]
* 118114914: ubiquitin-conjugating enzyme E2 L3 [K04552; EC 2.3.2.23]
* 118125738: ubiquitin-conjugating enzyme E2 L3 [K04552; EC 2.3.2.23]
* ube2j2 (118105079): ubiquitin-conjugating enzyme E2 J2 [K04554; EC 2.3.2.23]
* ube2g2 (118119910): ubiquitin-conjugating enzyme E2 G2 [K04555; EC 2.3.2.23]
* prkn (118119285): E3 ubiquitin-protein ligase parkin [K04556; EC 2.3.2.31]
* ube2ka (118112350): ubiquitin-conjugating enzyme E2Ka (UBC1 homolog, yeast) [K04649; EC 2.3.2.23]
* ube2kb (118119748): ubiquitin-conjugating enzyme E2Kb (UBC1 homolog, yeast) isoform X1 [K04649; EC 2.3.2.23]
* 118117664: E3 ubiquitin-protein ligase SMURF2 [K04678; EC 2.3.2.26]
* smurf2 (118123564): E3 ubiquitin-protein ligase SMURF2 isoform X1 [K04678; EC 2.3.2.26]
* smurf1 (118124006): E3 ubiquitin-protein ligase SMURF1 isoform X1 [K04678; EC 2.3.2.26]
* 118101128: suppressor of cytokine signaling 1-like [K04694]
* socs1a (118123914): suppressor of cytokine signaling 1a [K04694]
* 118100795: suppressor of cytokine signaling 3 [K04696]
* socs3a (118123896): suppressor of cytokine signaling 3a [K04696]
* 118108433: E3 SUMO-protein ligase PIAS1 [K04706; EC 2.3.2.-]
* pias1b (118109857): E3 SUMO-protein ligase PIAS1 isoform X1 [K04706; EC 2.3.2.-]
* cbl (118106564): E3 ubiquitin-protein ligase CBL [K04707; EC 2.3.2.27]
* 118122095: E3 ubiquitin-protein ligase CBL [K04707; EC 2.3.2.27]
* xiap (118111884): E3 ubiquitin-protein ligase XIAP [K04725; EC 2.3.2.27]
* wwp2 (118109230): NEDD4-like E3 ubiquitin-protein ligase WWP2 isoform X1 [K05630; EC 2.3.2.26]
* itcha (118104948): itchy E3 ubiquitin protein ligase a [K05632; EC 2.3.2.26]
* itchb (118110539): itchy E3 ubiquitin protein ligase b isoform X1 [K05632; EC 2.3.2.26]
* 118098654: NEDD4-like E3 ubiquitin-protein ligase WWP1 isoform X1 [K05633; EC 2.3.2.26]
* mdm2 (118101287): E3 ubiquitin-protein ligase Mdm2 [K06643; EC 2.3.2.27]
* ube2c (118104415): ubiquitin-conjugating enzyme E2 C [K06688; EC 2.3.2.23]
* ube2d1b (118100641): ubiquitin-conjugating enzyme E2 D1b [K06689; EC 2.3.2.23]
* 118108874: ubiquitin-conjugating enzyme E2-17 kDa [K06689; EC 2.3.2.23]
* 118111827: ubiquitin-conjugating enzyme E2 D2 isoform X1 [K06689; EC 2.3.2.23]
* ube2d2 (118112187): ubiquitin-conjugating enzyme E2 D2 [K06689; EC 2.3.2.23]
* ube2d4 (118114640): ubiquitin-conjugating enzyme E2 D4 isoform X1 [K06689; EC 2.3.2.23]
* 118116810: ubiquitin-conjugating enzyme E2 D2 isoform X1 [K06689; EC 2.3.2.23]
* 118119413: ubiquitin-conjugating enzyme E2 D4 isoform X1 [K06689; EC 2.3.2.23]
* 118114486: rho-related BTB domain-containing protein 2 isoform X1 [K07868]
* rhobtb4 (118115397): rho related BTB domain containing 4 [K07868]
* 118103516: E3 ubiquitin-protein ligase Midline-1 isoform X1 [K08285; EC 2.3.2.27]
* mid1 (118119763): E3 ubiquitin-protein ligase Midline-1 isoform X1 [K08285; EC 2.3.2.27]
* ubb (118121945): LOW QUALITY PROTEIN: polyubiquitin-B [K08770]
* stub1 (118100644): E3 ubiquitin-protein ligase CHIP [K09561; EC 2.3.2.27]
* 118123968: E3 ubiquitin-protein ligase CHIP-like [K09561; EC 2.3.2.27]
* fbxo2 (118105421): F-box only protein 2 [K10099]
* ddb2 (118109197): DNA damage-binding protein 2 isoform X1 [K10140]
* cop1 (118118052): E3 ubiquitin-protein ligase COP1 [K10143; EC 2.3.2.27]
* rchy1 (118115509): RING finger and CHY zinc finger domain-containing protein 1 [K10144; EC 2.3.2.27]
* 118102191: F-box\/WD repeat-containing protein 7 [K10260]
* fbxw7 (118117256): F-box\/WD repeat-containing protein 7 isoform X1 [K10260]
* fbxw8 (124852496): F-box\/WD repeat-containing protein 8 [K10264]
* fbxo4 (118114643): F-box only protein 4 isoform X1 [K10291]
* si:rp71-68n21.9 (118120309): kelch-like protein 9 [K10447]
* klhl13 (118122300): kelch-like protein 13 isoform X1 [K10447]
* keap1a (118116816): kelch-like ECH-associated protein 1A [K10456]
* keap1b (118118125): kelch-like ECH-associated protein 1B [K10456]
* ercc8 (118114626): DNA excision repair protein ERCC-8 [K10570]
* det1 (118110254): DET1 homolog isoform X1 [K10571]
* ube2a (118112158): ubiquitin-conjugating enzyme E2 A [K10573; EC 2.3.2.23]
* ube2al (118120396): ubiquitin conjugating enzyme E2 A, like isoform X1 [K10573; EC 2.3.2.23]
* ube2b (118122290): ubiquitin-conjugating enzyme E2 B [K10574; EC 2.3.2.23]
* 118114881: ubiquitin-conjugating enzyme E2 G1 [K10575; EC 2.3.2.23]
* ube2g1a (118121899): ubiquitin-conjugating enzyme E2 G1a [K10575; EC 2.3.2.23]
* ube2g1b (118125803): ubiquitin-conjugating enzyme E2G 1b isoform X1 [K10575; EC 2.3.2.23]
* ube2h (118101743): ubiquitin-conjugating enzyme E2 H [K10576; EC 2.3.2.23]
* 118109254: ubiquitin-conjugating enzyme E2 H [K10576; EC 2.3.2.23]
* ube2ib (118100820): SUMO-conjugating enzyme UBC9-A [K10577]
* 118124049: SUMO-conjugating enzyme UBC9 [K10577]
* ube2j1 (118099374): ubiquitin-conjugating enzyme E2 J1 [K10578; EC 2.3.2.23]
* ube2m (118123103): NEDD8-conjugating enzyme Ubc12 [K10579; EC 2.3.2.34]
* ube2nb (118101506): ubiquitin-conjugating enzyme E2Nb [K10580; EC 2.3.2.23]
* ube2na (118109716): ubiquitin-conjugating enzyme E2Na [K10580; EC 2.3.2.23]
* ube2o (118125162): (E3-independent) E2 ubiquitin-conjugating enzyme UBE2O isoform X1 [K10581; EC 2.3.2.24]
* 118105352: ubiquitin-conjugating enzyme E2 Q2 [K10582; EC 2.3.2.23]
* 118109248: ubiquitin-conjugating enzyme E2 Q2 isoform X1 [K10582; EC 2.3.2.23]
* ube2ql1 (118124717): ubiquitin-conjugating enzyme E2Q-like protein 1 [K10582; EC 2.3.2.23]
* ube2s (118113651): ubiquitin-conjugating enzyme E2 S [K10583; EC 2.3.2.23]
* ube2z (118123139): ubiquitin-conjugating enzyme E2 Z [K10585; EC 2.3.2.23]
* birc6 (118119042): baculoviral IAP repeat-containing protein 6 isoform X1 [K10586; EC 2.3.2.23]
* 118103309: ubiquitin-protein ligase E3A isoform X1 [K10587; EC 2.3.2.26]
* ube3a (118120883): ubiquitin-protein ligase E3A isoform X1 [K10587; EC 2.3.2.26]
* ube3b (118114867): ubiquitin-protein ligase E3B [K10588; EC 2.3.2.26]
* ube3c (118098548): ubiquitin-protein ligase E3C [K10589; EC 2.3.2.26]
* trip12 (118105728): E3 ubiquitin-protein ligase TRIP12 isoform X1 [K10590; EC 2.3.2.26]
* nedd4a (118105250): E3 ubiquitin-protein ligase NEDD4a isoform X1 [K10591; EC 2.3.2.26]
* huwe1 (118111644): E3 ubiquitin-protein ligase HUWE1 isoform X1 [K10592; EC 2.3.2.26]
* ubr5 (118114141): E3 ubiquitin-protein ligase UBR5 isoform X1 [K10593; EC 2.3.2.26]
* herc1 (118107410): probable E3 ubiquitin-protein ligase HERC1 [K10594; EC 2.3.2.26]
* 118126070: probable E3 ubiquitin-protein ligase HERC1 isoform X3 [K10594; EC 2.3.2.26]
* herc2 (118121599): E3 ubiquitin-protein ligase HERC2 isoform X1 [K10595; EC 2.3.2.26]
* ube4a (118106209): ubiquitin conjugation factor E4 A [K10596; EC 2.3.2.27]
* ube4b (118110795): ubiquitin conjugation factor E4 B isoform X1 [K10597; EC 2.3.2.27]
* ppil2 (118114696): RING-type E3 ubiquitin-protein ligase PPIL2 isoform X1 [K10598; EC 5.2.1.8]
* prpf19 (118112616): pre-mRNA-processing factor 19 [K10599; EC 2.3.2.27]
* ubox5 (118115616): RING finger protein 37 isoform X1 [K10600; EC 2.3.2.27]
* syvn1 (118111993): E3 ubiquitin-protein ligase synoviolin [K10601; EC 2.3.2.27]
* 118113765: E3 ubiquitin-protein ligase NHLRC1-like [K10602; EC 2.3.2.27]
* aire (118118388): autoimmune regulator [K10603]
* mgrn1b (118122911): E3 ubiquitin-protein ligase MGRN1b isoform X1 [K10604; EC 2.3.2.27]
* 118100231: breast cancer type 1 susceptibility protein isoform X1 [K10605; EC 2.3.2.27]
* fancl (118118727): E3 ubiquitin-protein ligase FANCL isoform X1 [K10606; EC 2.3.2.27]
* trim32 (118125852): E3 ubiquitin-protein ligase TRIM32 [K10607; EC 2.3.2.27]
* trim37 (118122417): E3 ubiquitin-protein ligase TRIM37 isoform X1 [K10608; EC 2.3.2.27]
* cul4b (118112613): cullin-4B isoform X1 [K10609]
* cul4a (118124409): cullin-4A isoform X1 [K10609]
* ddb1 (118105452): DNA damage-binding protein 1 [K10610]
* rnf7 (118106631): RING-box protein 2 [K10611]
* 118106193: cullin-5 [K10612]
* cul5b (118122373): cullin-5 isoform X1 [K10612]
* herc56.1 (118109498): probable E3 ubiquitin-protein ligase HERC4 [K10614; EC 2.3.2.26]
* herc3 (118119783): probable E3 ubiquitin-protein ligase HERC3 [K10614; EC 2.3.2.26]
* herc4 (118118796): probable E3 ubiquitin-protein ligase HERC4 [K10615; EC 2.3.2.26]
* sae1 (118106663): SUMO-activating enzyme subunit 1 [K10684; EC 6.2.1.45]
* uba2 (118109234): SUMO-activating enzyme subunit 2 [K10685; EC 6.2.1.45]
* uba3 (118105365): NEDD8-activating enzyme E1 catalytic subunit isoform X1 [K10686; EC 6.2.1.64]
* 118111501: NEDD8-activating enzyme E1 catalytic subunit isoform X1 [K10686; EC 6.2.1.64]
* ube2f (118119747): NEDD8-conjugating enzyme UBE2F isoform X1 [K10687; EC 2.3.2.34]
* ube2wb (118098433): probable ubiquitin-conjugating enzyme E2 W-B isoform X1 [K10688; EC 2.3.2.23, 2.3.2.25]
* uba6 (118100547): ubiquitin-like modifier-activating enzyme 6 [K10699; EC 6.2.1.45]
* anapc13 (118110062): anaphase-promoting complex subunit 13 [K12456]
* nedd4l (118098179): E3 ubiquitin-protein ligase NEDD4-like isoform X1 [K13305; EC 2.3.2.26]
* birc2 (118122602): baculoviral IAP repeat-containing protein 2 isoform X1 [K16060]
* birc7 (118110916): baculoviral IAP repeat-containing protein 7 [K16061]
* pias2 (118114854): E3 SUMO-protein ligase PIAS2 [K16063; EC 2.3.2.-]
* pias4a (124854735): E3 SUMO-protein ligase PIAS4-A [K16065; EC 2.3.2.27]
* 118114039: ubiquitin-conjugating enzyme E2 E1 isoform X1 [K20217; EC 2.3.2.23]
* 118114098: ubiquitin-conjugating enzyme E2 E2 [K20217; EC 2.3.2.23]
* ube2e1 (118124703): ubiquitin-conjugating enzyme E2 E1 isoform X1 [K20217; EC 2.3.2.23]
* 118124728: ubiquitin-conjugating enzyme E2 E2 [K20217; EC 2.3.2.23]
* cblb (118122658): E3 ubiquitin-protein ligase CBL-B-B [K22517; EC 2.3.2.27]
* cblc (118113928): E3 ubiquitin-protein ligase CBL-C [K22518; EC 2.3.2.27]
* anapc15 (118105919): anaphase-promoting complex subunit 15 [K25228]
* anapc16 (118101016): anaphase-promoting complex subunit 16 [K25229]

This pathway is Ubiquitin mediated proteolysis - Hippoglossus stenolepis (Pacific halibut).
KEGG pathway hsp04120
Class: Genetic Information Processing > Folding, sorting and degradation

Protein ubiquitination plays an important role in eukaryotic cellular processes. It mainly functions as a signal for 26S proteasome dependent protein degradation. The addition of ubiquitin to proteins being degraded is performed by a reaction cascade consisting of three enzymes, named E1 (ubiquitin activating enzyme), E2 (ubiquitin conjugating enzyme), and E3 (ubiquitin ligase). Each E3 has specificity to its substrate, or proteins to be targeted by ubiquitination. Many E3s are discovered in eukaryotes and they are classified into four types: HECT type, U-box type, single RING-finger type, and multi-subunit RING-finger type. Multi-subunit RING-finger E3s are exemplified by cullin-Rbx E3s and APC/C. They consist of a RING-finger-containing subunit (RBX1 or RBX2) that functions to bind E2s, a scaffold-like cullin molecule, adaptor proteins, and a target recognizing subunit that binds substrates.
